MapMan bin: Nucleotide metabolism > deoxynucleotides > salvage pathway > thymidine kinase (TK1)
Species: Setaria viridis
Database: MapMan bin assignment (PLAZA 5.0)
Identifier: 6.3.2.1
Parent bin: Nucleotide metabolism > deoxynucleotides > salvage pathway

Genes assigned to this bin (1):
- LOC117839098 (thymidine kinase)
